Protein modification > targeting peptide maturation > plastid > plastidial inner envelope protease (AraSP)
Cucumis sativus, MapMan bin assignment (MapMan store resource 536)

Identifier: 18.11.3.2
Parent bin: Protein modification > targeting peptide maturation > plastid

Genes assigned to this bin (1):
- csav3_2g034890
